EMBL GEMs Flavobacterium johnsoniae UW101 UW101 ATCC 17061: Amino acids and related molecules
Organism: Flavobacterium johnsoniae UW101 UW101 ATCC 17061
13 reactions and 8 genes.
The model file names no subsystems; reactions are grouped by the subsystem or pathway that their identifiers have in BiGG, VMH, KEGG or MetaCyc, so a group may be only a fragment of its pathway.

1. Arginase (ARGN_1), EC 3.5.3.1
   L-Arginine + H2O -> Urea + L Ornithine  (cytosol)
   Genes: FJOH_RS24205 [WP_012026652_1]

2. Ornithine transacetylase (ORNTAC_1), EC 2.3.1.35
   N2-Acetyl-L-ornithine + L-Glutamate <-> N-Acetyl-L-glutamate + L Ornithine  (cytosol)

3. Dihydroxy acid dehydratase  2 3 dihydroxy 3 methylpentanoate (DHAD3)
   (R)-2,3-Dihydroxy-3-methylpentanoate -> H2O + R 2 Oxo 3 methylpentanoate  (cytosol)
   Genes: ilvD [WP_012025204_1]

4. Isoleucine dehydrogenase (ILEDHr), EC 1.4.1.20, 1.4.1.9
   H2O + L-Isoleucine + NAD+ <-> H+ + NADH + Ammonium + R 2 Oxo 3 methylpentanoate  (cytosol)
   Genes: FJOH_RS11475 [WP_044047684_1]

5. Imidazole glycerol 3 phosphate synthase (IG3PS_1), EC 2.4.2.-, 4.1.3.-, 4.3.2.
   L-Glutamine + 5-[(5-phospho-1-deoxyribulos-1-ylamino)methylideneamino]-1-(5-phosphoribosyl)imidazole-4-carboxamide -> 5-Amino-1-(5-Phospho-D-ribosyl)imidazole-4-carboxamide + D-erythro-1-(Imidazol-4-yl)glycerol 3-phosphate + L-Glutamate + 2 H+  (cytosol)
   Genes: hisF [WP_012024931_1]

6. Histidinol phosphate transaminase (HSTPTr), EC 2.6.1.9
   L-Glutamate + 3-(Imidazol-4-yl)-2-oxopropyl phosphate -> 2-Oxoglutarate + H+ + L-Histidinol phosphate  (cytosol)
   Genes: FJOH_RS01170 [WP_012022325_1]

7. Imidazolonepropionase (IZPN_1), EC 3.5.2, 3.5.2.7
   H2O + 4-Imidazolone-5-propanoate -> N-Formimidoyl-L-glutamate  (cytosol)
   Genes: hutI [WP_012026535_1]

8. Methylmalonate semialdehyde dehydrogenase  acylating (MMSDHir)
   CoA + NAD+ + S Methylmalonate semialdehyde -> CO2 + NADH + Propanoyl-CoA  (cytosol)

9. PSP D (PSP_D), EC 3.1.3.3
   H2O + D-O-Phosphoserine -> Phosphate + D-Serine  (cytosol)

10. O succinylhomoserine lyase  methanethiol (SHSL3), EC 4.2.99.9
   O-Succinyl-L-homoserine + Methanethiol -> H+ + L-Methionine + Succinate  (cytosol)

11. L methionine S oxide reductase  H2O2 (METSR_S2)
   Hydrogen peroxide + L-Methionine -> H2O + L Methionine S oxide  (cytosol)
   Genes: WP_044048194.1

12. L methionine S oxide reductase  trdrd (METSR_S1), EC 1.8.4.13, 1.8.4.14
   Reduced thioredoxin + L Methionine S oxide -> H2O + L-Methionine + Oxidized thioredoxin  (cytosol)
   Genes: WP_044048194.1

13. Tryptophanase  L cysteine (TRPAS1), EC 4.4.1.1, 4.4.1.28, 4.4.1.8
   L-Cysteine + H2O -> H+ + Hydrogen sulfide + Ammonium + Pyruvate  (cytosol)
   Genes: FJOH_RS03725 [WP_012022799_1]